MapMan bin: External stimuli response > temperature > heat response > cytosolic chaperone (Hsp101)
Species: Aegilops tauschii
Database: MapMan bin assignment (PLAZA 5.0)
Identifier: 26.4.2.3
Parent bin: External stimuli response > temperature > heat response

Genes assigned to this bin (2):
- AET1Gv20815600
- AET3Gv20655200
